Thiamine diphosphate biosynthesis in Paracoccus chinensis

Class: Cofactor biosynthesis. Proteins placed by automatic annotation (unreviewed entries).

Sub-pathway: thiamine phosphate from 4-amino-2-methyl-5-diphosphomethylpyrimidine and 4-methyl-5-(2-phosphoethyl)-thiazole
Step 1 of 1: thiamine phosphate synthase (EC 2.5.1.3). Genes: SAMN04487971_106163 (A0A1G9HFW8)
  2-(2-carboxy-4-methylthiazol-5-yl)ethyl phosphate + 4-amino-2-methyl-5-(diphosphooxymethyl)pyrimidine + 2 H(+) = thiamine phosphate + CO2 + diphosphate [RHEA:47848]
  4-methyl-5-(2-phosphooxyethyl)-thiazole + 4-amino-2-methyl-5-(diphosphooxymethyl)pyrimidine + H(+) = thiamine phosphate + diphosphate [RHEA:22328]
  2-[(2R,5Z)-2-carboxy-4-methylthiazol-5(2H)-ylidene]ethyl phosphate + 4-amino-2-methyl-5-(diphosphooxymethyl)pyrimidine + 2 H(+) = thiamine phosphate + CO2 + diphosphate [RHEA:47844]

Not placed at a step:
Member: phosphomethylpyrimidine synthase (EC 4.1.99.17). Genes: thiC (SAMN04487971_1357, A0A1G9NSW9)
  5-amino-1-(5-phospho-beta-D-ribosyl)imidazole + S-adenosyl-L-methionine = 4-amino-2-methyl-5-(phosphooxymethyl)pyrimidine + CO + 5'-deoxyadenosine + formate + L-methionine + 3 H(+) [RHEA:24840]
Member: thiazole synthase (EC 2.8.1.10). Genes: SAMN04487971_106162 (A0A1G9HFR2)
  [ThiS sulfur-carrier protein]-C-terminal-Gly-aminoethanethioate + 2-iminoacetate + 1-deoxy-D-xylulose 5-phosphate = [ThiS sulfur-carrier protein]-C-terminal Gly-Gly + 2-[(2R,5Z)-2-carboxy-4-methylthiazol-5(2H)-ylidene]ethyl phosphate + 2 H2O + H(+) [RHEA:26297]
Member: aminopyrimidine aminohydrolase (EC 3.5.99.2). Genes: SAMN04487971_106166 (A0A1G9HG30)
  4-amino-5-aminomethyl-2-methylpyrimidine + H2O = 4-amino-5-hydroxymethyl-2-methylpyrimidine + NH4(+) [RHEA:31799]
  thiamine + H2O = 5-(2-hydroxyethyl)-4-methylthiazole + 4-amino-5-hydroxymethyl-2-methylpyrimidine + H(+) [RHEA:17509]
Other members. Genes: SAMN04487971_106159 (A0A1G9HFZ9), SAMN04487971_106160 (A0A1G9HGR3)
